KBase model GCF_000013165.1: Pyrimidine metabolism
Organism: Ehrlichia sennetsu str. Miyayama
24 reactions and 20 genes.
The model file names no subsystems; reactions are grouped by the subsystem or pathway that their identifiers have in BiGG, VMH, KEGG or MetaCyc, so a group may be only a fragment of its pathway.

1. Orotidine-5'-phosphate:diphosphate phospho-alpha-D-ribosyl-transferase, EC 2.4.2.10
   PRPP + Orotate => PPi + H+ + Orotidylic acid  (cytosol)
   Genes: NSE_RS02205
   KEGG R01870

2. orotidine-5'-phosphate carboxy-lyase (UMP-forming), EC 4.1.1.23
   H+ + Orotidylic acid => CO2 + UMP  (cytosol)
   Genes: NSE_RS03215
   KEGG R00965

3. ATP:UMP phosphotransferase, EC 2.7.4.14, 2.7.4.22, 2.7.4.4
   ATP + H+ + UMP => ADP + UDP  (cytosol)
   KEGG R00158

4. (S)-Dihydroorotate amidohydrolase, EC 3.5.2.3
   H2O + S-Dihydroorotate <=> H+ + N-Carbamoyl-L-aspartate  (cytosol)
   Genes: NSE_RS00595
   KEGG R01993

5. uracil hydro-lyase (adding D-ribose 5-phosphate;pseudouridine-5'-phosphate-forming), EC 3.2.-.-, 4.2.1.70
   Uracil + ribose-5-phosphate => H2O + Pseudouridine 5'-phosphate  (cytosol)
   Genes: (NSE_RS00090 and NSE_RS00405) or (NSE_RS02285 and NSE_RS00570)
   KEGG R01055

6. hydrogen-carbonate:L-glutamine amido-ligase (ADP-forming, carbamate-phosphorylating), EC 6.3.5.5
   H2O + 2 ATP + L-Glutamine + H2CO3 => 2 ADP + Phosphate + L-Glutamate + 2 H+ + Carbamoylphosphate  (cytosol)
   Genes: NSE_RS02035 and NSE_RS00880
   KEGG R00575

7. Carbamoyl-phosphate:L-aspartate carbamoyltransferase, EC 2.1.3.2
   L-Aspartate + Carbamoylphosphate => Phosphate + H+ + N-Carbamoyl-L-aspartate  (cytosol)
   Genes: NSE_RS02075
   KEGG R01397

8. ATP:UDP phosphotransferase, EC 2.7.4.6
   ATP + UDP <=> ADP + UTP  (cytosol)
   Genes: NSE_RS02300
   KEGG R00156

9. UTP:L-glutamine amido-ligase (ADP-forming), EC 6.3.4.2
   H2O + ATP + L-Glutamine + UTP => ADP + Phosphate + L-Glutamate + CTP + 2 H+  (cytosol)
   Genes: NSE_RS03570
   KEGG R00573

10. UTP:ammonia ligase(ADP-forming), EC 6.3.4.2
   ATP + NH3 + UTP <=> ADP + Phosphate + CTP + 2 H+  (cytosol)
   Genes: NSE_RS03570
   KEGG R00571

11. CTP aminohydrolase, EC 3.5.4.13
   H2O + CTP + H+ => NH3 + UTP  (cytosol)
   Genes: NSE_RS03930
   KEGG R00568

12. ATP:CDP phosphotransferase, EC 2.7.4.6
   ATP + CDP <=> ADP + CTP  (cytosol)
   Genes: NSE_RS02300
   KEGG R00570

13. ATP:CMP phosphotransferase, EC 2.7.4.14, 2.7.4.25
   ATP + CMP + H+ => ADP + CDP  (cytosol)
   KEGG R00512

14. 2'-Deoxycytidine diphosphate:oxidized-thioredoxin 2'-oxidoreductase, EC 1.17.4.1
   CDP + trdrd => H2O + dCDP + trdox  (cytosol)
   Genes: NSE_RS02120 or NSE_RS01670
   KEGG R02024

15. ATP:dCDP phosphotransferase, EC 2.7.4.6
   ATP + dCDP <=> ADP + dCTP  (cytosol)
   Genes: NSE_RS02300
   KEGG R02326

16. dCTP aminohydrolase, EC 3.5.4.13
   H2O + H+ + dCTP => NH3 + dUTP  (cytosol)
   Genes: NSE_RS03930
   KEGG R02325

17. ATP:dUDP phosphotransferase, EC 2.7.4.6
   ATP + dUDP <=> ADP + dUTP  (cytosol)
   Genes: NSE_RS02300
   KEGG R02331

18. dUTP nucleotidohydrolase, EC 3.6.1.19, 3.6.1.23
   H2O + dUTP => PPi + 2 H+ + dUMP  (cytosol)
   Genes: NSE_RS03895
   KEGG R02100

19. 2'-Deoxyuridine 5'-monophosphate phosphohydrolase, EC 3.1.3.5
   H2O + dUMP => Phosphate + Deoxyuridine  (cytosol)
   Genes: NSE_RS01530
   KEGG R02102

20. 5,10-Methylenetetrahydrofolate:dUMP C-methyltransferase, EC 2.1.1.45
   5-10-Methylenetetrahydrofolate + dUMP => dTMP + Dihydrofolate  (cytosol)
   KEGG R02101

21. ATP:dTMP phosphotransferase, EC 2.7.4.12, 2.7.4.13, 2.7.4.9
   ATP + H+ + dTMP <=> ADP + dTDP  (cytosol)
   Genes: NSE_RS02250
   KEGG R02094

22. ATP:dTDP phosphotransferase, EC 2.7.4.6
   ATP + dTDP <=> ADP + TTP  (cytosol)
   Genes: NSE_RS02300
   KEGG R02093

23. NADPH:oxidized-thioredoxin oxidoreductase, EC 1.6.4.5, 1.8.1.9
   NADPH + H+ + trdox <=> NADP + trdrd  (cytosol)
   Genes: NSE_RS02290 and NSE_RS03155
   KEGG R02016

24. 2'-Deoxyuridine 5'-diphosphate:oxidized-thioredoxin 2'-oxidoreductase, EC 1.17.4.1
   UDP + trdrd => H2O + dUDP + trdox  (cytosol)
   Genes: NSE_RS02120 or NSE_RS01670
   KEGG R02018